Organism: Pirellulimonas nuda. Proteins placed by automatic annotation (unreviewed entries).

Other members. Genes: efp (Pla175_05290, A0A518D6R5)

Pathway: polypeptide chain elongation (protein biosynthesis) in Pirellulimonas nuda.
